# Phytohormone action > auxin > conjugation and degradation > indole-3-acetic acid carboxyl methyltransferase (MES17)

Organism: Miscanthus sinensis
Source: MapMan bin assignment (PLAZA 5.0)

Genes assigned to this bin (4):
MisinT301500 MisinT157000 MisinT157100 MisinT301600

Identifier: 11.2.3.2
Parent bin: Phytohormone action > auxin > conjugation and degradation
